Triacylglycerol biosynthesis in Fonsecaea pedrosoi CBS 271.37

Class: Glycerolipid metabolism. Proteins placed by automatic annotation (unreviewed entries).

Member: diacylglycerol O-acyltransferase (EC 2.3.1.20). Genes: Z517_02315 (A0A0D2F8Y7)
  an acyl-CoA + a 1,2-diacyl-sn-glycerol = a triacyl-sn-glycerol + CoA [RHEA:10868]
